# Amino acid metabolism > biosynthesis > pyruvate family > pyruvate-derived amino acids > acetolactate synthase complex

Organism: Triticum aestivum
Source: MapMan bin assignment (PLAZA 5.0)

Amino acid metabolism > biosynthesis > pyruvate family > pyruvate-derived amino acids > acetolactate synthase complex > catalytic subunit (5):
- LOC123133511 (acetolactate synthase 1, chloroplastic-like)
- TraesCS6B03G0205500
- LOC123138095 (acetolactate synthase 1, chloroplastic)
- LOC123128257 (acetolactate synthase 1, chloroplastic)
- LOC123145358 (acetolactate synthase 1, chloroplastic)

Amino acid metabolism > biosynthesis > pyruvate family > pyruvate-derived amino acids > acetolactate synthase complex > regulatory subunit (7):
LOC123096188, LOC123091197, LOC123086780, LOC123139380, LOC123144779, LOC123127668, LOC123137433

Identifier: 4.1.3.2.1
Parent bin: Amino acid metabolism > biosynthesis > pyruvate family > pyruvate-derived amino acids
Child terms with annotated genes: Amino acid metabolism > biosynthesis > pyruvate family > pyruvate-derived amino acids > acetolactate synthase complex > catalytic subunit (5); Amino acid metabolism > biosynthesis > pyruvate family > pyruvate-derived amino acids > acetolactate synthase complex > regulatory subunit (7)
